L-phenylalanine biosynthesis in Caulobacter mirabilis

Class: Amino-acid biosynthesis. Proteins placed by automatic annotation (unreviewed entries).

Sub-pathway: phenylpyruvate from prephenate
Step 1 of 1: prephenate dehydratase (EC 4.2.1.51). Genes: CSW64_19210 (A0A2D2B272)
  prephenate + H(+) = 3-phenylpyruvate + CO2 + H2O [RHEA:21648]
